# Cell wall organisation > pectin > xylogalacturonan

Organism: Lotus japonicus
Source: MapMan bin assignment (MapMan store resource 543)

Cell wall organisation > pectin > xylogalacturonan > biosynthesis (8):
- lotjagi1g1v0381900
- lotjagi1g1v0682000_lc
- lotjagi1g1v0682100
- lotjagi4g1v0276600
- lotjagi4g1v0276800
- lotjagi4g1v0277000
- lotjagi5g1v0089200
- lotjagi6g1v0029800

Identifier: 21.3.4
Parent bin: Cell wall organisation > pectin
Child terms with annotated genes: Cell wall organisation > pectin > xylogalacturonan > biosynthesis (8)
